Organism: Zoysia japonica

Inferred computationally, by protein orthology, from the curated rice pathway; names of forms and residue numbers follow that pathway's proteins.

Steps in order:

1. 9-cis-epoxycarotenoid dioxygenase
Inputs: 9'-cis-neoxanthin [plastid] + O2 [plastid]
Outputs: C25-allenic-apo-aldehyde [plastid] + xanthoxin [cytosol]
Enzyme or catalyst: Homologues of 9-cis-epoxycarotenoid dioxygenase (LOC_Os03g44380) [plastid], 9-cis-epoxycarotenoid dioxygenase activity (EC 1.13.11.51)
Where:
  C25-allenic-apo-aldehyde = (3S,5R,6R)-3,5-dihydroxy-6,7-didehydro-5,6-dihydro-12'-apo-beta-caroten-12'-al
  xanthoxin = 2-cis,4-trans-xanthoxin
  Homologues of 9-cis-epoxycarotenoid dioxygenase (LOC_Os03g44380) = any of Zjn_sc00019.1.g03260.1.am.mk, Zjn_sc02394.1.g00010.1.am.mk, Zjn_sc00004.1.g06600.1.sm.mkhc, Zjn_sc00105.1.g00930.1.am.mk, Zjn_sc00088.1.g00050.1.am.mkhc, Zjn_sc00057.1.g00660.1.am.mk, Zjn_sc00065.1.g01090.1.am.mk, Zjn_sc00088.1.g01080.1.sm.mk
Leads to: step 2

2. Xanthoxin dehydrogenase
Inputs: NAD+ + xanthoxin
Outputs: H+ + NADH + abscisic aldehyde
Location: cytosol
Enzyme or catalyst: Homologues of xanthoxin dehydrogenase (LOC_Os03g59610), oxidoreductase activity (EC 1)
Where:
  Homologues of xanthoxin dehydrogenase (LOC_Os03g59610) = any of Zjn_sc00014.1.g08140.1.am.mk, Zjn_sc00013.1.g08010.1.am.mk
Leads to: step 3

3. Abscisic-aldehyde oxidase
Inputs: H2O + O2 + abscisic aldehyde
Outputs: ABA + H2O2
Location: cytosol
Enzyme or catalyst: Homologues of abscisic aldehyde oxidase (LOC_Os03g57680), aldehyde oxidase activity (EC 1.2.3.1)
Where:
  ABA = (+)-abscisate
  Homologues of abscisic aldehyde oxidase (LOC_Os03g57680) = any of Zjn_sc00077.1.g00490.1.am.mkhc, Zjn_sc00014.1.g06920.1.sm.mkhc, Zjn_sc00030.1.g03370.1.sm.mkhc, Zjn_sc00013.1.g06690.1.sm.mkhc

Participating genes (14): Zjn_sc00004.1.g06600.1.sm.mkhc, Zjn_sc00013.1.g06690.1.sm.mkhc, Zjn_sc00013.1.g08010.1.am.mk, Zjn_sc00014.1.g06920.1.sm.mkhc, Zjn_sc00014.1.g08140.1.am.mk, Zjn_sc00019.1.g03260.1.am.mk, Zjn_sc00030.1.g03370.1.sm.mkhc, Zjn_sc00057.1.g00660.1.am.mk, Zjn_sc00065.1.g01090.1.am.mk, Zjn_sc00077.1.g00490.1.am.mkhc, Zjn_sc00088.1.g00050.1.am.mkhc, Zjn_sc00088.1.g01080.1.sm.mk, Zjn_sc00105.1.g00930.1.am.mk, Zjn_sc02394.1.g00010.1.am.mk

Name of the pathway: Abscisic acid biosynthesis
Plant Reactome R-ZJA-1119374; GO: abscisic acid biosynthetic process (GO:0009688)

Parent pathway: ABA biosynthesis and mediated signaling; Abscisic acid homeostasis